Organism: Actinokineospora alba. Proteins placed by automatic annotation (unreviewed entries).

Sub-pathway: UDP from UMP (UMPK route)
Step 1 of 1: UMP kinase (EC 2.7.4.22). Genes: pyrH (SAMN05192558_102427, A0A1H0I6A8)
  UMP + ATP = UDP + ADP [RHEA:24400]

Sub-pathway: CTP from UDP
Step 2 of 2: CTP synthase (glutamine hydrolyzing) (EC 6.3.4.2). Genes: SAMN05192558_10113 (A0A1H0EMF2)
  UTP + L-glutamine + ATP + H2O = CTP + L-glutamate + ADP + phosphate + 2 H(+) [RHEA:26426]
Step 2 of 2: CTP synthase (glutamine hydrolyzing) (EC 6.3.4.2). Genes: pyrG (SAMN05192558_10713, A0A1H0QJ21)
  UTP + L-glutamine + ATP + H2O = CTP + L-glutamate + ADP + phosphate + 2 H(+) [RHEA:26426]
  UTP + NH4(+) + ATP = CTP + ADP + phosphate + 2 H(+) [RHEA:16597]
  L-glutamine + H2O = L-glutamate + NH4(+) [RHEA:15889]

Pathway: CTP biosynthesis via de novo pathway (pyrimidine metabolism) in Actinokineospora alba.
